Fe-Mo cofactor biosynthesis in Tolypothrix bouteillei VB521301

Class: Cofactor biosynthesis. Proteins placed by automatic annotation (unreviewed entries).

Other members. Genes: nifB (DA73_0400024055, A0A0C1RB44), nifN (DA73_0400023930, A0A0C1RB58)
